Target: Prss3
Organism: Mus musculus (translated from human by orthology)
Identifier: Q4G0C2

Regulation collected from pathway and interaction resources:
Foxp3 (Forkhead box protein P3) regulates transcription of Prss3 [HTRIdb; PMID 20554955]
Binding partners, no direction known: App [HINT, HPRD; PMID 20861008, 26957636, 30258049, 30700553, 11827488]; Serpina1a [HINT, HPRD; PMID 11057674, 12860985]; Serpina1b [HINT, HPRD; PMID 11057674, 12860985]; Serpina1c [HINT, HPRD; PMID 11057674, 12860985]; Serpina1d [HINT, HPRD; PMID 11057674, 12860985]; Serpina1e [HINT, HPRD; PMID 11057674, 12860985]; Tfpi [HINT, HPRD; PMID 30700553, 7498454]